Purine nucleoside salvage in Halalkalibacillus sediminis

Class: Purine metabolism. Proteins placed by automatic annotation (unreviewed entries).

Member: purine-nucleoside phosphorylase (EC 2.4.2.1). Genes: CEY16_03910 (A0A2I0QX72)
  a purine 2'-deoxy-D-ribonucleoside + phosphate = a purine nucleobase + 2-deoxy-alpha-D-ribose 1-phosphate [RHEA:36431]
